C5-Branched dibasic acid metabolism - Trichormus variabilis
KEGG pathway ava00660
Organism: Trichormus variabilis (Prokaryotes > Bacteria > Cyanobacteriota > Trichormus)
Genes are placed on KEGG's reference pathway by orthology. The organism may not use every step.
Class: Metabolism > Carbohydrate metabolism

[Isoleucine biosynthesis, pyruvate => 2-oxobutanoate (module M00535, partly present)]
1. Pyruvate => (R)-2-Methylmalate. Reaction R07399. No gene is listed for this step.
2. (R)-2-Methylmalate <=> 2-Methylmaleate. (R)-2-Methylmalate <=> 2-Methylmaleate + H2O (R03896, EC 4.2.1.35). Catalysed by 3-isopropylmalate/(R)-2-methylmalate dehydratase large subunit: Ava_3967; 3-isopropylmalate/(R)-2-methylmalate dehydratase small subunit: Ava_3966.
3. 2-Methylmaleate <=> D-erythro-3-Methylmalate. 2-Methylmaleate + H2O <=> D-erythro-3-Methylmalate (R03898, EC 4.2.1.35). Catalysed by 3-isopropylmalate/(R)-2-methylmalate dehydratase large subunit: Ava_3967; 3-isopropylmalate/(R)-2-methylmalate dehydratase small subunit: Ava_3966.
4. D-erythro-3-Methylmalate <=> 2-Oxobutanoate. 2-Oxobutanoate + CO2 + NADH + H+ <=> D-erythro-3-Methylmalate + NAD+ (R00994, EC 1.1.1.85). Catalysed by 3-isopropylmalate dehydrogenase: Ava_2987.

[Further reactions]
- Pyruvate => (S)-2-Acetolactate. (S)-2-Acetolactate + CO2 <=> 2 Pyruvate (R00226, EC 2.2.1.6). Catalysed by acetolactate synthase I/II/III large subunit: Ava_3533, Ava_2757; acetolactate synthase I/III small subunit: Ava_2035.
- Itaconate <=> Itaconyl-CoA. ATP + Itaconate + CoA <=> ADP + Orthophosphate + Itaconyl-CoA (R02404, EC 6.2.1.5). Catalysed by succinyl-CoA synthetase alpha subunit: Ava_1784; succinyl-CoA synthetase beta subunit: Ava_1783.
